5-methoxycarbonylmethyl-2-thiouridine-tRNA biosynthesis in Fonsecaea pedrosoi CBS 271.37

Class: tRNA modification. Proteins placed by automatic annotation (unreviewed entries).

Member: tRNA carboxymethyluridine synthase (EC 2.3.1.311). Genes: Z517_08915 (A0A0D2GKQ5)
  uridine(34) in tRNA + acetyl-CoA + S-adenosyl-L-methionine + H2O = 5-(carboxymethyl)uridine(34) in tRNA + 5'-deoxyadenosine + L-methionine + CoA + 2 H(+) [RHEA:61020]
Other members. Genes: URM1 (Z517_10474, A0A0D2DDH7), Z517_10471 (A0A0D2G4S5), Z517_07671 (A0A0D2GB29), Z517_10941 (A0A0D2GBM3), Z517_01005 (A0A0D2GX57), Z517_01558 (A0A0D2GYM8), NCS6 (Z517_07532, A0A0D2GZ41), NCS2 (Z517_01429, A0A0D2H5B9)
